A KEGG organism pathway
Organism: Anser brachyrhynchus (Pink-footed goose)
The steps and any description are KEGG's general ones. This genome's genes are matched to them by orthology.
Only part of this genome's gene assignments is listed here.

## Genes
FUT8 (308195328): glycoprotein 6-alpha-L-fucosyltransferase [K00717; EC 2.4.1.68]
B3GNT2 (308192243): N-acetyllactosaminide beta-1,3-N-acetylglucosaminyltransferase [K00741; EC 2.4.1.149]
B4GALT2 (308199366): beta-1,4-galactosyltransferase 2 [K07967; EC 2.4.1.22, 2.4.1.90, 2.4.1.38, 2.4.1.-]
B4GALT3 (308183910): beta-1,4-galactosyltransferase 3 [K07968; EC 2.4.1.90, 2.4.1.38, 2.4.1.-]
LOC308187557 (308187557): beta-1,4-galactosyltransferase 3 [K07968; EC 2.4.1.90, 2.4.1.38, 2.4.1.-]

This pathway is Glycosaminoglycan biosynthesis - keratan sulfate - Anser brachyrhynchus (Pink-footed goose).
KEGG pathway abrc00533
Class: Metabolism > Glycan biosynthesis and metabolism
